# Protein homeostasis > ubiquitin-proteasome system > ubiquitin-fold protein deconjugation

Organism: Secale cereale
Source: MapMan bin assignment (PLAZA 5.0)

Protein homeostasis > ubiquitin-proteasome system > ubiquitin-fold protein deconjugation > ubiquitin deconjugation (55):
GWHGASIY001719 GWHGASIY001720 GWHGASIY005534 GWHGASIY006750 GWHGASIY007689 GWHGASIY008270 GWHGASIY008287 GWHGASIY008747 GWHGASIY008851 GWHGASIY008852 GWHGASIY008896 GWHGASIY008922 GWHGASIY008958 GWHGASIY009112 GWHGASIY009504 GWHGASIY010168 GWHGASIY011512 GWHGASIY014105 GWHGASIY014872 GWHGASIY016121 GWHGASIY016950 GWHGASIY018265 GWHGASIY019611 GWHGASIY019816 GWHGASIY020058
GWHGASIY020059 GWHGASIY020060 GWHGASIY021277 GWHGASIY024118 GWHGASIY024668 GWHGASIY025147 GWHGASIY026513 GWHGASIY026515 GWHGASIY026828 GWHGASIY026838 GWHGASIY027029 GWHGASIY029126 GWHGASIY031136 GWHGASIY031301 GWHGASIY031351 GWHGASIY031404 GWHGASIY031997 GWHGASIY032303 GWHGASIY033808 GWHGASIY034280 GWHGASIY034345 GWHGASIY035587 GWHGASIY036656 GWHGASIY037573 GWHGASIY037945
GWHGASIY038485 GWHGASIY039024 GWHGASIY039315 GWHGASIY039493 GWHGASIY041314

Protein homeostasis > ubiquitin-proteasome system > ubiquitin-fold protein deconjugation > SUMO deconjugation (14):
- GWHGASIY002087
- GWHGASIY015853
- GWHGASIY017078
- GWHGASIY018802
- GWHGASIY019040
- GWHGASIY019552
- GWHGASIY020302
- GWHGASIY024514
- GWHGASIY024526
- GWHGASIY034625
- GWHGASIY035373
- GWHGASIY037233
- GWHGASIY037242
- GWHGASIY037243

Protein homeostasis > ubiquitin-proteasome system > ubiquitin-fold protein deconjugation > RUB deconjugation (16):
- GWHGASIY002291
- GWHGASIY002300
- GWHGASIY008900
- GWHGASIY008902
- GWHGASIY009504
- GWHGASIY010168
- GWHGASIY011182
- GWHGASIY014837
- GWHGASIY020400
- GWHGASIY030135
- GWHGASIY030145
- GWHGASIY031404
- GWHGASIY032303
- GWHGASIY034345
- GWHGASIY037984
- GWHGASIY039637

Protein homeostasis > ubiquitin-proteasome system > ubiquitin-fold protein deconjugation > UFM deconjugation (1):
GWHGASIY039789

Identifier: 19.2.3
Parent bin: Protein homeostasis > ubiquitin-proteasome system
Child terms with annotated genes: Protein homeostasis > ubiquitin-proteasome system > ubiquitin-fold protein deconjugation > ubiquitin deconjugation (55); Protein homeostasis > ubiquitin-proteasome system > ubiquitin-fold protein deconjugation > SUMO deconjugation (14); Protein homeostasis > ubiquitin-proteasome system > ubiquitin-fold protein deconjugation > RUB deconjugation (16); Protein homeostasis > ubiquitin-proteasome system > ubiquitin-fold protein deconjugation > UFM deconjugation (1)
